Tricarboxylic acid cycle in Spizaetus tyrannus

Class: Carbohydrate metabolism. Proteins placed by automatic annotation (unreviewed entries).

Sub-pathway: isocitrate from oxaloacetate
Step 1 of 2: citrate synthase (unknown stereospecificity) (EC 2.3.3.16); citrate (Si)-synthase (EC 2.3.3.1). Genes: Cs (SPITYR_R14575, A0A7L0CFZ0)
  oxaloacetate + acetyl-CoA + H2O = citrate + CoA + H(+) [RHEA:16845]
Step 2 of 2: aconitate hydratase (EC 4.2.1.3). Genes: Aco2 (SPITYR_R08371, A0A7L0C4D9)
  citrate = D-threo-isocitrate [RHEA:10336]

Sub-pathway: succinate from succinyl-CoA (ligase route)
Step 1 of 1: succinate--CoA ligase (GDP-forming) (EC 6.2.1.4). Genes: Suclg2 (SPITYR_R01920, A0A7L0BK29)
  GTP + succinate + CoA = succinyl-CoA + GDP + phosphate [RHEA:22120]

Sub-pathway: fumarate from succinate (eukaryal route)
Step 1 of 1: succinate dehydrogenase (EC 1.3.5.1). Genes: Sdhb (SPITYR_R04792, A0A7L0C4N8)
  a quinone + succinate = fumarate + a quinol [RHEA:40523]
Step 1 of 1: succinate dehydrogenase (EC 1.3.5.1). Genes: Sdha (SPITYR_R09982, A0A7L0CGC9)
  a quinone + succinate = fumarate + a quinol [RHEA:40523]
  (R)-malate + a quinone = enol-oxaloacetate + a quinol [RHEA:79827]
  (S)-malate + a quinone = enol-oxaloacetate + a quinol [RHEA:79831]
  a ubiquinone + succinate = a ubiquinol + fumarate [RHEA:13713]

Sub-pathway: (S)-malate from fumarate
Step 1 of 1: fumarate hydratase (EC 4.2.1.2). Genes: Fh (SPITYR_R09989, A0A7L0C1Y6)
  (S)-malate = fumarate + H2O [RHEA:12460]
